Organism: Solanum tuberosum
Source: MapMan bin assignment (Mercator4 v7, UniTato)

Genes assigned to this bin (2):
- Soltu.DM.02G008950
- Soltu.DM.05G002260

MapMan bin: 18 > 3 > 3 > 3 > 5
Identifier: 18.3.3.3.5
Parent bin: Protein modification > lipidation > Cys-linked prenylation > postprenylation processing
